Biotin metabolism in Paeniclostridium sordellii UMC4404
Subsystem of AGORA2 Paeniclostridium sordellii UMC4404, a genome-scale metabolic model of Paeniclostridium sordellii UMC4404, version 2.01. It holds 5 reactions and 7 genes.
Reactions are grouped by the subsystem they have in other AGORA2 strains.

- L-alanine + proton + Pimeloyl-CoA ⇌ 8-Amino-7-oxononanoate + Carbon dioxide + Coenzyme A in the cytoplasm. 8-amino-7-oxononanoate synthase (EC 2.3.1.47), encoded by Paeniclostridium_sordellii_UMC4404__.RAST.CDS.3364.
- 8-Amino-7-oxononanoate + S-Adenosyl-L-methionine ⇌ S-Adenosyl-4-methylthio-2-oxobutanoate + 7,8-Diaminononanoate in the cytoplasm. adenosylmethionine-8-amino-7-oxononanoate transaminase (EC 2.6.1.62), encoded by Paeniclostridium_sordellii_UMC4404__.RAST.CDS.1019.
- ATP + Carbon dioxide + 7,8-Diaminononanoate → ADP + Dethiobiotin + 3 proton + hydrogenphosphate in the cytoplasm. dethiobiotin synthase (EC 6.3.3.3), encoded by Paeniclostridium_sordellii_UMC4404__.RAST.CDS.1018.
- S-Adenosyl-L-methionine + Dethiobiotin + Sulfur → Biotin + 5-Deoxyadenosine + proton + L-methionine in the cytoplasm. Biotin synthase (EC 2.8.1.6), encoded by Paeniclostridium_sordellii_UMC4404__.RAST.CDS.1017.
- Holocarboxylase (biotin covalent bound to Lys residue of apoC) + ATP + Bicarbonate → ADP + Carboxybiotin-carboxyl-carrier protein + proton + hydrogenphosphate in the cytoplasm. biotin-carboxyl-carrier-protein:carbon-dioxide ligase (ADP-forming), encoded by Paeniclostridium_sordellii_UMC4404__.RAST.CDS.1488 and unknown gene and Paeniclostridium_sordellii_UMC4404__.RAST.CDS.1487 and Paeniclostridium_sordellii_UMC4404__.RAST.CDS.3307.